Hydrolases: acting on carbon-carbon bonds (EC 3.7) in the metabolic network rhea_SCLS1 of Sclerotinia sclerotiorum (strain ATCC 18683 / 1980 / Ss-1) (White mold) (Whetzelinia sclerotiorum)

- kynureninase: L-alanine + 3-hydroxyanthranilate + H(+) <=> 3-hydroxy-L-kynurenine + H2O [generic compartment 1]. Genes: SS1G_08223. EC 3.7.1.3
- kynureninase: L-alanine + anthranilate + H(+) <=> L-kynurenine + H2O [generic compartment 1]. Genes: SS1G_08223. EC 3.7.1.3
